Organism: Olea europaea
Source: MapMan bin assignment (PLAZA 5.0)

Subgroup 1 (4):
Oeu026996.1, Oeu039145.1, Oeu058718.1, Oeu061167.1

MapMan bin: Lipid metabolism > glycerolipid biosynthesis > triacylglycerol > phospholipid:diacylglycerol acyltransferase activities
Identifier: 5.2.3.2
Parent bin: Lipid metabolism > glycerolipid biosynthesis > triacylglycerol
Child terms with annotated genes: Lipid metabolism > glycerolipid biosynthesis > triacylglycerol > phospholipid:diacylglycerol acyltransferase activities > phospholipid:diacylglycerol acyltransferase (PDAT) (4)
